Redox homeostasis > tocopherol biosynthesis > MPBQ-methyltransferase (VTE3)
Solanum tuberosum, MapMan bin assignment (PLAZA 5.0)

Identifier: 10.6.4
Parent bin: Redox homeostasis > tocopherol biosynthesis

Genes assigned to this bin (2):
- LOC102592709 (2-methyl-6-phytyl-1,4-hydroquinone methyltransferase, chloroplastic-like)
- LOC102604412 (2-methyl-6-phytyl-1,4-hydroquinone methyltransferase, chloroplastic-like)
